Glycerolipid metabolism in Asbolus verrucosus

Class: Lipid metabolism. Proteins placed by automatic annotation (unreviewed entries).

Member: diacylglycerol O-acyltransferase (EC 2.3.1.20); retinol O-fatty-acyltransferase (EC 2.3.1.76). Genes: BDFB_005685 (A0A482V903)
  1,2-di-(9Z-octadecenoyl)-glycerol + (9Z)-octadecenoate + H(+) = 1,2,3-tri-(9Z-octadecenoyl)-glycerol + H2O [RHEA:38379]
  1,2-di-(9Z-octadecenoyl)-sn-glycerol + hexadecanoyl-CoA = 1,2-di-(9Z)-octadecenoyl-3-hexadecanoyl-sn-glycerol + CoA [RHEA:38163]
  2,3-di-(9Z)-octadecenoyl-sn-glycerol + (9Z)-octadecenoyl-CoA = 1,2,3-tri-(9Z-octadecenoyl)-glycerol + CoA [RHEA:38439]
  an acyl-CoA + a 1,2-diacyl-sn-glycerol = a triacyl-sn-glycerol + CoA [RHEA:10868]
  all-trans-retinol + hexadecanoyl-CoA = all-trans-retinyl hexadecanoate + CoA [RHEA:38175]
  2-(9Z-octadecenoyl)-glycerol + (9Z)-octadecenoyl-CoA = 1,2-di-(9Z-octadecenoyl)-sn-glycerol + CoA [RHEA:37911]
  1-(9Z-octadecenoyl)-glycerol + (9Z)-octadecenoyl-CoA = 1,2-di-(9Z-octadecenoyl)-glycerol + CoA [RHEA:37915]
  1-octadecanoyl-2-(5Z,8Z,11Z,14Z-eicosatetraenoyl)-sn-glycerol + (9Z)-octadecenoyl-CoA = 1-octadecanoyl-2-(5Z,8Z,11Z,14Z)-eicosatetraenoyl-3-(9Z)-octadecenoyl-sn-glycerol + CoA [RHEA:38307]
  1-O-(9Z-octadecyl)-3-(9Z-octadecenoyl)-glycerol + (9Z)-octadecenoyl-CoA = 1-O-(9Z-octadecenyl)-2,3-di-(9Z-octadecenoyl)glycerol + CoA [RHEA:55344]
  1-O-(9Z-octadecenyl)-glycerol + (9Z)-octadecenoyl-CoA = 1-O-(9Z-octadecyl)-3-(9Z-octadecenoyl)-glycerol + CoA [RHEA:55340]
  1,3-di-(9Z-octadecenoyl)-glycerol + (9Z)-octadecenoyl-CoA = 1,2,3-tri-(9Z-octadecenoyl)-glycerol + CoA [RHEA:38435]
  2-(9Z-octadecenoyl)-glycerol + hexadecanoyl-CoA = 1-hexadecanoyl-2-(9Z-octadecenoyl)-sn-glycerol + CoA [RHEA:38071]
  all-trans-retinol + an acyl-CoA = an all-trans-retinyl ester + CoA [RHEA:11488]
  1,2-di-(9Z-octadecenoyl)-sn-glycerol + (9Z)-octadecenoyl-CoA = 1,2,3-tri-(9Z-octadecenoyl)-glycerol + CoA [RHEA:38219]
  13-cis-retinol + hexadecanoyl-CoA = 13-cis-retinyl hexadecanoate + CoA [RHEA:55296]
  hexadecane-1,2-diol + 2 hexadecanoyl-CoA = 1,2-O,O-dihexadecanoyl-1,2-hexadecanediol + 2 CoA [RHEA:38211]
  hexadecan-1-ol + hexadecanoyl-CoA = hexadecyl hexadecanoate + CoA [RHEA:38167]
  hexadecane-1,2-diol + hexadecanoyl-CoA = 2-hydroxyhexadecyl hexadecanoate + CoA [RHEA:38171]
